A KEGG organism pathway
Organism: Legionella cardiaca (Prokaryotes > Bacteria > other Gammaproteobacteria > Legionella)
Derived from the reference map by orthology, which does not show that the pathway is active here.
Only part of this genome's gene assignments is listed here.

## Genes
ppk1 (PXX05_12235): polyphosphate kinase 1 [K00937; EC 2.7.4.1]
pnp (PXX05_14925): polyribonucleotide nucleotidyltransferase [K00962; EC 2.7.7.8]
pcnB (PXX05_06175): polynucleotide adenylyltransferase PcnB [K00970; EC 2.7.7.19]
eno (PXX05_10910): phosphopyruvate hydratase [K01689; EC 4.2.1.11]
rho (PXX05_13920): transcription termination factor Rho [K03628]
recQ (PXX05_07500): DNA helicase RecQ [K03654; EC 5.6.2.4]
hfq (PXX05_13580): host factor-I protein [K03666]
dnaK (PXX05_01620): molecular chaperone DnaK [K04043]
groL (PXX05_02650): chaperonin GroEL [K04077; EC 5.6.1.7]
PXX05_02425: DEAD/DEAH box helicase [K05592; EC 5.6.2.7]
PXX05_10310: Rne/Rng family ribonuclease [K08300; EC 3.1.26.12]
PXX05_07775: DEAD/DEAH box helicase [K11927; EC 5.6.2.7]
rnr (PXX05_14105): ribonuclease R [K12573; EC 3.1.13.1]

The pathway described above: RNA degradation - Legionella cardiaca
KEGG pathway lcad03018
Class: Genetic Information Processing > Folding, sorting and degradation

The correct processing, quality control and turnover of cellular RNA molecules are critical to many aspects in the expression of genetic information. In eukaryotes, two major pathways of mRNA decay exist and both pathways are initiated by poly(A) shortening of the mRNA. In the 5' to 3' pathway, this is followed by decapping which then permits the 5' to 3' exonucleolytic degradation of transcripts. In the 3' to 5' pathway, the exosome, a large multisubunit complex, plays a key role. The exosome exists in archaeal cells, too. In bacteria, endoribonuclease E, a key enzyme involved in RNA decay and processing, organizes a protein complex called degradosome. RNase E or R interacts with the phosphate-dependent exoribonuclease polynucleotide phosphorylase, DEAD-box helicases, and additional factors in the RNA-degrading complex.
